Acetyl-CoA biosynthesis in Nocardia terrae

Class: Metabolic intermediate biosynthesis. Proteins placed by automatic annotation (unreviewed entries).

Sub-pathway: acetyl-CoA from acetate
Step 1 of 2: acetate kinase (EC 2.7.2.1). Genes: ackA (GPX89_23565, A0A7K1V102)
  acetate + ATP = acetyl phosphate + ADP [RHEA:11352]
Step 2 of 2: phosphate acetyltransferase (EC 2.3.1.8). Genes: GPX89_23560 (A0A7K1V0P4)
  acetyl-CoA + phosphate = acetyl phosphate + CoA [RHEA:19521]
